Glutathione biosynthesis in Sinorhizobium mexicanum

Class: Sulfur metabolism. Proteins placed by automatic annotation (unreviewed entries).

Sub-pathway: glutathione from L-cysteine and L-glutamate
Step 2 of 2: glutathione synthase (EC 6.3.2.3). Genes: gshB (FKV68_16425, A0A859QQZ3), gshB (FKV68_29635, A0A859R1K7)
  gamma-L-glutamyl-L-cysteine + glycine + ATP = glutathione + ADP + phosphate + H(+) [RHEA:13557]
